Sphingolipid metabolism - Basfia succiniciproducens
KEGG pathway bsun00600
Organism: Basfia succiniciproducens (Prokaryotes > Bacteria > other Gammaproteobacteria > Basfia)
The steps and any description are KEGG's general ones. This genome's genes are matched to them by orthology.
Class: Metabolism > Lipid metabolism

[Reactions]
  Digalactosylceramide => Galactosylceramide. Digalactosylceramide + H2O <=> Galactosylceramide + D-Galactose (R04019, EC 3.2.1.22). Catalysed by alpha-galactosidase: A4G13_03800.
  Lactosylceramide => Glucosylceramide. Lactosylceramide + H2O <=> Glucosylceramide + D-Galactose (R03355, EC 3.2.1.23). Catalysed by beta-galactosidase: A4G13_01560, A4G13_01815.
  Gangliotriaosylceramide-II3 sulfate => Lactosylceramide sulfate. Gangliotriaosylceramide-II3 sulfate + H2O <=> Lactosylceramide sulfate + N-Acetyl-D-galactosamine (R12963, EC 3.2.1.52). Catalysed by hexosaminidase: A4G13_03315.
  Globoside => alpha-D-Galactosyl-(1->4)-beta-D-galactosyl-(1->4)-beta-D-glucosyl-(1<->1)-ceramide. alpha-D-Galactosyl-(1->4)-beta-D-galactosyl-(1->4)-beta-D-glucosyl-(1<->1)-ceramide + N-Acetyl-D-galactosamine <=> Globoside + H2O (R04184, EC 3.2.1.52). Catalysed by hexosaminidase: A4G13_03315.
  alpha-D-Galactosyl-(1->4)-beta-D-galactosyl-(1->4)-beta-D-glucosyl-(1<->1)-ceramide => Lactosylceramide. alpha-D-Galactosyl-(1->4)-beta-D-galactosyl-(1->4)-beta-D-glucosyl-(1<->1)-ceramide + H2O <=> D-Galactose + Lactosylceramide (R03618, EC 3.2.1.22). Catalysed by alpha-galactosidase: A4G13_03800.
  N-Acetyl-D-galactosaminyl-(N-acetylneuraminyl)-D-galactosyl-D-glucosylceramide => GM3. N-Acetyl-D-galactosaminyl-(N-acetylneuraminyl)-D-galactosyl-D-glucosylceramide + H2O <=> GM3 + N-Acetyl-D-galactosamine (R04586, EC 3.2.1.52). Catalysed by hexosaminidase: A4G13_03315.
  GA2 => Lactosylceramide. GA2 + H2O <=> Lactosylceramide + N-Acetyl-D-galactosamine (R03492, EC 3.2.1.52). Catalysed by hexosaminidase: A4G13_03315.
